Sphingolipid metabolism - Aquisphaera giovannonii
KEGG pathway agv00600
Organism: Aquisphaera giovannonii (Prokaryotes > Bacteria > Planctomycetota > Aquisphaera)
Derived from the reference map by orthology, which does not show that the pathway is active here.
Class: Metabolism > Lipid metabolism

Reactions:
- N-Acylsphingosine => Glucosylceramide. UDP-glucose + N-Acylsphingosine <=> UDP + Glucosylceramide (R01497, EC 2.4.1.80). Catalysed by ceramide glucosyltransferase: OJF2_63850.
- Digalactosylceramide => Galactosylceramide. Digalactosylceramide + H2O <=> Galactosylceramide + D-Galactose (R04019, EC 3.2.1.22). Catalysed by alpha-galactosidase: agaA (OJF2_30290).
- Sulfatide => Galactosylceramide. Sulfatide + H2O <=> Galactosylceramide + Sulfate (R04856, EC 3.1.6.1, 3.1.6.8). Catalysed by arylsulfatase: atsA_14 (OJF2_77300); arylsulfatase A: atsA_2 (OJF2_02380), atsA_4 (OJF2_18820), atsA_9 (OJF2_33740).
- Lactosylceramide => Glucosylceramide. Lactosylceramide + H2O <=> Glucosylceramide + D-Galactose (R03355, EC 3.2.1.23). Catalysed by beta-galactosidase: lacZ (OJF2_58180).
- Lactosylceramide sulfate => Lactosylceramide. Lactosylceramide sulfate + H2O <=> Lactosylceramide + Sulfate (R12961, EC 3.1.6.8). Catalysed by arylsulfatase A: atsA_2, atsA_4, atsA_9.
- GM4 => Galactosylceramide. Galactosylceramide + N-Acetylneuraminate <=> GM4 + H2O (R04018, EC 3.2.1.18). Catalysed by sialidase-1: nedA_2 (OJF2_74540).
- alpha-D-Galactosyl-(1->4)-beta-D-galactosyl-(1->4)-beta-D-glucosyl-(1<->1)-ceramide => Lactosylceramide. alpha-D-Galactosyl-(1->4)-beta-D-galactosyl-(1->4)-beta-D-glucosyl-(1<->1)-ceramide + H2O <=> D-Galactose + Lactosylceramide (R03618, EC 3.2.1.22). Catalysed by alpha-galactosidase: agaA.
- GM3 => Lactosylceramide. Lactosylceramide + N-Acetylneuraminate <=> GM3 + H2O (R03491, EC 3.2.1.18). Catalysed by sialidase-1: nedA_2.
